Organism: Zostera marina
Source: MapMan bin assignment (PLAZA 5.0)

Genes assigned to this bin (2):
- Zosma05g00890
- Zosma07g03090

MapMan bin: Lipid metabolism > lipid A biosynthesis > UDP-N-acetylglucosamine O-acyltransferase (LpxA)
Identifier: 5.6.1
Parent bin: Lipid metabolism > lipid A biosynthesis
